Purine nucleoside salvage in Zestomonas carbonaria

Class: Purine metabolism. Proteins placed by automatic annotation (unreviewed entries).

Member: S-methyl-5'-thioinosine phosphorylase (EC 2.4.2.44). Genes: PSEWESI4_03116 (A0A7U7EPJ2)
  S-methyl-5'-thioinosine + phosphate = 5-(methylsulfanyl)-alpha-D-ribose 1-phosphate + hypoxanthine [RHEA:30643]
